Organism: Solanum lycopersicum
Source: MapMan bin assignment (MapMan store resource 539)

Genes assigned to this bin (2):
- LOC101253491 (eukaryotic translation initiation factor 1A)
- LOC101248917 (S1-like RNA-binding domain-containing protein)

MapMan bin: Protein biosynthesis > translation initiation > Pre-Initiation Complex (PIC) module > eIF1 PIC assembly factor activity > assembly factor (eIF1A)
Identifier: 17.3.1.1.2
Parent bin: Protein biosynthesis > translation initiation > Pre-Initiation Complex (PIC) module > eIF1 PIC assembly factor activity
